Pathway: Aminoacyl-tRNA biosynthesis - Sphingomonas lutea
KEGG pathway slut00970
Organism: Sphingomonas lutea (Prokaryotes > Bacteria > Alphaproteobacteria > Sphingomonas)
Genes are placed on KEGG's reference pathway by orthology. The organism may not use every step.
Only part of this genome's gene assignments is listed here.
Class: Genetic Information Processing > Translation

[Reactions]
  L-Tyrosine => L-Tyrosyl-tRNA(Tyr). ATP + L-Tyrosine + tRNA(Tyr) <=> AMP + Diphosphate + L-Tyrosyl-tRNA(Tyr) (R02918, EC 6.1.1.1). Catalysed by tyrosyl-tRNA synthetase: H9L13_07465.
  L-Arginine => L-Arginyl-tRNA(Arg). ATP + L-Arginine + tRNA(Arg) <=> AMP + Diphosphate + L-Arginyl-tRNA(Arg) (R03646, EC 6.1.1.19). Catalysed by arginyl-tRNA synthetase: H9L13_11995.
  L-Asparaginyl-tRNA(Asn) => L-Aspartyl-tRNA(Asn). L-Asparaginyl-tRNA(Asn) + L-Glutamate + Orthophosphate + ADP <=> L-Aspartyl-tRNA(Asn) + L-Glutamine + ATP + H2O (R04212, EC 6.3.5.6). Catalysed by aspartyl-tRNA(Asn)/glutamyl-tRNA(Gln) amidotransferase subunit A: gatA (H9L13_07005); aspartyl-tRNA(Asn)/glutamyl-tRNA(Gln) amidotransferase subunit B: gatB (H9L13_07010); aspartyl-tRNA(Asn)/glutamyl-tRNA(Gln) amidotransferase subunit C: gatC (H9L13_07000).
  L-Cysteine => L-Cysteinyl-tRNA(Cys). ATP + L-Cysteine + tRNA(Cys) <=> AMP + Diphosphate + L-Cysteinyl-tRNA(Cys) (R03650, EC 6.1.1.16). Catalysed by cysteinyl-tRNA synthetase: H9L13_05240.
  Glutaminyl-tRNA => L-Glutamyl-tRNA(Gln). Glutaminyl-tRNA + L-Glutamate + Orthophosphate + ADP <=> L-Glutamyl-tRNA(Gln) + L-Glutamine + ATP + H2O (R03905, EC 6.3.5.7). Catalysed by aspartyl-tRNA(Asn)/glutamyl-tRNA(Gln) amidotransferase subunit A: gatA; aspartyl-tRNA(Asn)/glutamyl-tRNA(Gln) amidotransferase subunit B: gatB; aspartyl-tRNA(Asn)/glutamyl-tRNA(Gln) amidotransferase subunit C: gatC.
  Glycine => Glycyl-tRNA(Gly). ATP + Glycine + tRNA(Gly) <=> AMP + Diphosphate + Glycyl-tRNA(Gly) (R03654, EC 6.1.1.14). Catalysed by glycyl-tRNA synthetase alpha chain: H9L13_06275; glycyl-tRNA synthetase beta chain: H9L13_06280.
  L-Histidine => L-Histidyl-tRNA(His). ATP + L-Histidine + tRNA(His) <=> AMP + Diphosphate + L-Histidyl-tRNA(His) (R03655, EC 6.1.1.21). Catalysed by histidyl-tRNA synthetase: H9L13_01990.
  L-Leucine => L-Leucyl-tRNA. ATP + L-Leucine + tRNA(Leu) <=> AMP + Diphosphate + L-Leucyl-tRNA (R03657, EC 6.1.1.4). Catalysed by leucyl-tRNA synthetase: H9L13_01460.
  L-Lysine => L-Lysyl-tRNA. ATP + L-Lysine + tRNA(Lys) <=> AMP + Diphosphate + L-Lysyl-tRNA (R03658, EC 6.1.1.6). Catalysed by lysyl-tRNA synthetase, class I: H9L13_03160.
  L-Methionyl-tRNA + 10-Formyltetrahydrofolate <=> Tetrahydrofolate + N-Formylmethionyl-tRNA (R03940, EC 2.1.2.9). Catalysed by methionyl-tRNA formyltransferase: H9L13_08645.
  L-Phenylalanine => L-Phenylalanyl-tRNA(Phe). ATP + L-Phenylalanine + tRNA(Phe) <=> AMP + Diphosphate + L-Phenylalanyl-tRNA(Phe) (R03660, EC 6.1.1.20). Catalysed by phenylalanyl-tRNA synthetase alpha chain: pheS (H9L13_01650); phenylalanyl-tRNA synthetase beta chain: H9L13_01645.
  L-Proline => L-Prolyl-tRNA(Pro). ATP + L-Proline + tRNA(Pro) <=> AMP + Diphosphate + L-Prolyl-tRNA(Pro) (R03661, EC 6.1.1.15). Catalysed by prolyl-tRNA synthetase: H9L13_08255.
  L-Serine => L-Seryl-tRNA(Ser). ATP + L-Serine + tRNA(Ser) <=> AMP + Diphosphate + L-Seryl-tRNA(Ser) (R03662, EC 6.1.1.11). Catalysed by seryl-tRNA synthetase: serS (H9L13_02180).
  L-Threonine => L-Threonyl-tRNA(Thr). ATP + L-Threonine + tRNA(Thr) <=> AMP + Diphosphate + L-Threonyl-tRNA(Thr) (R03663, EC 6.1.1.3). Catalysed by threonyl-tRNA synthetase: thrS (H9L13_00740).
  L-Tryptophan => L-Tryptophanyl-tRNA(Trp). ATP + L-Tryptophan + tRNA(Trp) <=> AMP + Diphosphate + L-Tryptophanyl-tRNA(Trp) (R03664, EC 6.1.1.2). Catalysed by tryptophanyl-tRNA synthetase: trpS (H9L13_09040).
  L-Valine => L-Valyl-tRNA(Val). ATP + L-Valine + tRNA(Val) <=> AMP + Diphosphate + L-Valyl-tRNA(Val) (R03665, EC 6.1.1.9). Catalysed by valyl-tRNA synthetase: H9L13_10485.
  L-Aspartate => L-Aspartyl-tRNA(Asp). tRNA(Asp) + L-Aspartate + ATP <=> L-Aspartyl-tRNA(Asp) + Diphosphate + AMP (R05577, EC 6.1.1.12). Catalysed by aspartyl-tRNA synthetase: aspS (H9L13_08445).
  L-Glutamate => L-Glutamyl-tRNA(Glu). tRNA(Glu) + L-Glutamate + ATP <=> L-Glutamyl-tRNA(Glu) + Diphosphate + AMP (R05578, EC 6.1.1.17). Catalysed by glutamyl-tRNA synthetase: H9L13_01720, H9L13_08695.
  L-Serine => L-Seryl-tRNA(Sec). ATP + L-Serine + tRNA(Sec) <=> AMP + Diphosphate + L-Seryl-tRNA(Sec) (R08218, EC 6.1.1.11). Catalysed by seryl-tRNA synthetase: serS.

[Other genes on the map]
  H9L13_08920: tRNA-Asp [K14221]
  H9L13_00330: tRNA-Pro [K14232]
